Pathway: Nonribosomal peptide structures - Shinella zoogloeoides
KEGG pathway szo01054
Organism: Shinella zoogloeoides (Prokaryotes > Bacteria > Alphaproteobacteria > Shinella)
Derived from the reference map by orthology, which does not show that the pathway is active here.
Class: Metabolism > Metabolism of terpenoids and polyketides

[Genes]
- K8M09_10070: aspartate/glutamate racemase family protein [K01779; EC 5.1.1.13]
